Molybdopterin biosynthesis in Methanopyrus kandleri AV19

Genome GCF_000007185.1 (Euryarchaeota); 7 of 12 orthologous groups present.

- ModA, ABC-type molybdate transport system, periplasmic component (COG0725): MK_RS08125 (WP_011019889.1, 251 aa)
- MoaA, GTP 3',8-cyclase MoaA (COG2896; EC 4.1.99.22): MK_RS02575 (WP_148679515.1, 419 aa), MK_RS08225 (WP_011019908.1, 307 aa)
- MoaC, Molybdenum cofactor biosynthesis enzyme MoaC (COG0315; EC 4.6.1.17): MK_RS02950 (WP_226988666.1, 149 aa)
- MobA, Molybdopterin-guanine dinucleotide biosynthesis protein A (COG0746; EC 2.7.7.77): MK_RS02195 (WP_011018776.1, 165 aa)
- MobB, Molybdopterin-guanine dinucleotide biosynthesis adapter protein (COG1763): MK_RS05720 (WP_158295957.1, 192 aa)
- MoeA, Molybdopterin Mo-transferase (COG0303; EC 2.10.1.1): MK_RS08140 (WP_011019892.1, 415 aa)
- MoaB, Molybdopterin adenylyltransferase MoaB/MogA (COG0521; EC 2.7.7.75): MK_RS02945 (WP_011018923.1, 173 aa)
Not found in this genome: ModB (COG4149), ModC (COG4148), MoaE (COG0314), MoaD (COG1977), ThiF (COG0476)
